Organism: Candidatus Coatesbacteria bacterium, genome GCA_020348885.1 (Other_Bacteria); 2 of 2 orthologous groups of one pathway present.

- AdhE, Succinate-semialdehyde dehydrogenase (COG1012; EC 1.2.1.16): JSW52_01210 (UCE27400.1, 512 aa), JSW52_02195 (UCE27583.1, 477 aa), JSW52_02900 (UCE27719.1, 516 aa), JSW52_07705 (UCE26240.1, 512 aa)
  (1) succinate semialdehyde + NADP(+) + H2O = succinate + NADPH + 2 H(+). (2) succinate semialdehyde + NAD(+) + H2O = succinate + NADH + 2 H(+)
- PutA, Proline dehydrogenase (COG0506; EC 1.5.5.2): JSW52_01055 (UCE27371.1, 302 aa)
  L-proline + a quinone = (S)-1-pyrroline-5-carboxylate + a quinol + H(+)

Pathway or system: Proline degradation.
